Organism: Salinibacillus kushneri. Proteins placed by automatic annotation (unreviewed entries).

Sub-pathway: L-ectoine from L-aspartate 4-semialdehyde
Step 1 of 3: diaminobutyrate--2-oxoglutarate transaminase (EC 2.6.1.76). Genes: SAMN05421676_103187 (A0A1I0CJN6)
  L-2,4-diaminobutanoate + 2-oxoglutarate = L-aspartate 4-semialdehyde + L-glutamate [RHEA:11160]
Step 2 of 3: diaminobutyrate acetyltransferase (EC 2.3.1.178). Genes: ectA (SAMN05421676_103188, A0A1I0CIK6)
  L-2,4-diaminobutanoate + acetyl-CoA = (2S)-4-acetamido-2-aminobutanoate + CoA + H(+) [RHEA:16901]
Step 3 of 3: ectoine synthase (EC 4.2.1.108). Genes: ectC (SAMN05421676_103186, A0A1I0CI79)
  (2S)-4-acetamido-2-aminobutanoate = L-ectoine + H2O [RHEA:17281]

Pathway: ectoine biosynthesis (amine and polyamine biosynthesis) in Salinibacillus kushneri.
